Dimethylallyl diphosphate biosynthesis in Paraburkholderia fungorum

Class: Isoprenoid biosynthesis. Proteins placed by automatic annotation (unreviewed entries).

Sub-pathway: dimethylallyl diphosphate from (2E)-4-hydroxy-3-methylbutenyl diphosphate
Step 1 of 1: 4-hydroxy-3-methylbut-2-enyl diphosphate reductase (EC 1.17.7.4). Genes: ispH (SAMN05443245_2791, A0A1H1DSX0), ispH (SAMN05443245_5843, A0A1H1IXK1)
  dimethylallyl diphosphate + 2 oxidized [2Fe-2S]-[ferredoxin] + H2O = (2E)-4-hydroxy-3-methylbut-2-enyl diphosphate + 2 reduced [2Fe-2S]-[ferredoxin] + 2 H(+) [RHEA:24825]
  isopentenyl diphosphate + 2 oxidized [2Fe-2S]-[ferredoxin] + H2O = (2E)-4-hydroxy-3-methylbut-2-enyl diphosphate + 2 reduced [2Fe-2S]-[ferredoxin] + 2 H(+) [RHEA:24488]
